A KEGG organism pathway
Organism: Halobellus limi (Prokaryotes > Archaea > Methanobacteriota > Halobellus)
Derived from the reference map by orthology, which does not show that the pathway is active here.

## Reactions
* trans-3-Hydroxycinnamate => trans-2,3-Dihydroxycinnamate. trans-3-Hydroxycinnamate + Oxygen + NADH + H+ <=> trans-2,3-Dihydroxycinnamate + H2O + NAD+ (R06787, EC 1.14.13.127). Catalysed by 3-(3-hydroxy-phenyl)propionate hydroxylase: DV707_09285.
* 2-Hydroxy-2,4-pentadienoate => 4-Hydroxy-2-oxopentanoate. 2-Hydroxy-2,4-pentadienoate + H2O <=> 4-Hydroxy-2-oxopentanoate (R02601, EC 4.2.1.80). Catalysed by 2-keto-4-pentenoate hydratase: DV707_09465, DV707_09490.
* 4-Hydroxy-2-oxopentanoate => Acetaldehyde. Acetaldehyde + Pyruvate <=> 4-Hydroxy-2-oxopentanoate (R00750, EC 4.1.3.39). Catalysed by 4-hydroxy 2-oxovalerate aldolase: dmpG (DV707_09475).
* Acetaldehyde <=> Acetyl-CoA. Acetaldehyde + CoA + NAD+ <=> Acetyl-CoA + NADH + H+ (R00228, EC 1.2.1.10). Catalysed by acetaldehyde dehydrogenase: DV707_09480.
* 3-(3-Hydroxyphenyl)propanoic acid => 3-(2,3-Dihydroxyphenyl)propanoate. 3-(3-Hydroxyphenyl)propanoic acid + Oxygen + NADH + H+ <=> 3-(2,3-Dihydroxyphenyl)propanoate + H2O + NAD+ (R06786, EC 1.14.13.127). Catalysed by 3-(3-hydroxy-phenyl)propionate hydroxylase: DV707_09285.
* Phenylpyruvate <=> L-Phenylalanine. L-Phenylalanine + 2-Oxoglutarate <=> Phenylpyruvate + L-Glutamate (R00694, EC 2.6.1.1, 2.6.1.9). Catalysed by aspartate aminotransferase: DV707_06835, DV707_08670; histidinol-phosphate aminotransferase: DV707_08905.
* L-Phenylalanine => 2-Phenylacetamide. L-Phenylalanine + Oxygen <=> 2-Phenylacetamide + CO2 (R00698, EC 1.11.1.21). Catalysed by catalase-peroxidase: katG (DV707_15500).
* Phenylethyl alcohol <=> Phenylacetaldehyde. Phenylethyl alcohol + NAD+ <=> Phenylacetaldehyde + NADH + H+ (R02611, EC 1.1.1.90). Catalysed by aryl-alcohol dehydrogenase: DV707_15445.

This pathway is Phenylalanine metabolism - Halobellus limi.
KEGG pathway hlm00360
Class: Metabolism > Amino acid metabolism
